Path2Models BMID000000142292: Limonene and pinene degradation
Organism: beta proteobacterium CB
2 reactions and 1 gene.
The model assigns no subsystems; reactions are grouped by the KEGG pathway of their KEGG reaction, so a group may be only a fragment of its pathway. Arrows are two-way because the pipeline did not curate directions.

1. trans-2-Methyl-5-isopropylhexa-2,5-dienoyl-CoA hydro-lyase (MNXR4971_i), EC 4.2.1.17
   3-Hydroxy-2,6-dimethyl-5-methylene-heptanoyl-CoA ⇌ trans-2-Methyl-5-isopropylhexa-2,5-dienoyl-CoA + H2O  (intracellular)
   Genes: D521_0154

2. cis-2-Methyl-5-isopropylhexa-2,5-dienoyl-CoA hydro-lyase (MNXR1023_i), EC 4.2.1.17
   3-Hydroxy-2,6-dimethyl-5-methylene-heptanoyl-CoA ⇌ cis-2-Methyl-5-isopropylhexa-2,5-dienoyl-CoA + H2O  (intracellular)
   Genes: D521_0154